MapMan bin: Cell cycle organisation > mitosis and meiosis > metaphase to anaphase transition > Anaphase-Promoting Complex/Cyclosome (APC/C)-dependent ubiquitination > activator protein (FZR)
Species: Zoysia japonica ssp. nagirizaki
Database: MapMan bin assignment (PLAZA 5.0)
Identifier: 13.3.3.1.3
Parent bin: Cell cycle organisation > mitosis and meiosis > metaphase to anaphase transition > Anaphase-Promoting Complex/Cyclosome (APC/C)-dependent ubiquitination

Genes assigned to this bin (1):
- Zjn_sc00003.1.g14330.1.sm.mkhc
